# Solute transport > carrier-mediated transport > DMT superfamily > solute transporter (UmamiT)

Organism: Gossypium hirsutum
Source: MapMan bin assignment (PLAZA 5.0)

Genes assigned to this bin (140):
Gohir.A03G141400, Gohir.A09G170500, Gohir.D01G101400, Gohir.D04G056400, Gohir.D05G236500, Gohir.A04G134150, Gohir.D04G171300, Gohir.D11G135400, Gohir.D08G188300, Gohir.D12G219300, Gohir.A12G267500, Gohir.D05G236300, Gohir.D02G164332, Gohir.A03G210200, Gohir.D07G225684, Gohir.D11G135300, Gohir.A05G318500, Gohir.D01G166700, Gohir.D04G000005, Gohir.A04G079700, Gohir.A12G216800, Gohir.D05G325900, Gohir.D06G139401, Gohir.A05G360401, Gohir.D09G191000,
Gohir.A12G245400, Gohir.D12G268000, Gohir.D13G003900, Gohir.D03G178000, Gohir.A08G107800, Gohir.A05G243400, Gohir.A07G218600, Gohir.D03G048500, Gohir.A11G129600, Gohir.D09G154400, Gohir.D12G121600, Gohir.D02G164400, Gohir.A13G004100, Gohir.D05G300500, Gohir.A10G215200, Gohir.D05G284900, Gohir.A08G170000, Gohir.A09G196400, Gohir.A08G149800, Gohir.A11G226625, Gohir.D11G233300, Gohir.D12G244200, Gohir.D02G164266, Gohir.D10G224300, Gohir.D01G132700,
Gohir.D02G044300, Gohir.A10G131900, Gohir.A12G202000, Gohir.A05G234166, Gohir.A06G177100, Gohir.D06G044300, Gohir.A06G006500, Gohir.A03G141600, Gohir.D08G045700, Gohir.A05G350600, Gohir.D05G192300, Gohir.A05G234300, Gohir.D07G155766, Gohir.A05G234200, Gohir.A11G054500, Gohir.D03G086001, Gohir.A12G243200, Gohir.A02G038200, Gohir.D12G204700, Gohir.D04G053500, Gohir.A06G043300, Gohir.D09G013000, Gohir.D11G058100, Gohir.A09G025300, Gohir.D06G002400,
Gohir.A05G284000, Gohir.A02G137800, Gohir.D12G065950, Gohir.A05G360451, Gohir.D02G231800, Gohir.D04G086200, Gohir.A08G035100, Gohir.D09G024600, Gohir.D05G236600, Gohir.D01G181200, Gohir.A11G067900, Gohir.D04G053600, Gohir.D12G246100, Gohir.A05G234133, Gohir.D04G171200, Gohir.A01G188400, Gohir.D05G320800, Gohir.D12G039600, Gohir.D05G236400, Gohir.D04G062000, Gohir.A13G176900, Gohir.D02G080800, Gohir.D04G053700, Gohir.A01G113600, Gohir.A05G189000,
Gohir.D03G028650, Gohir.D11G192833, Gohir.D11G071700, Gohir.A09G158800, Gohir.A06G043200, Gohir.D10G091000, Gohir.A06G043500, Gohir.A12G033200, Gohir.D08G120850, Gohir.A02G151700, Gohir.D01G181100, Gohir.D04G000700, Gohir.A04G126200, Gohir.A11G129701, Gohir.A02G073600, Gohir.D12G051700, Gohir.A03G000011, Gohir.A12G117900, Gohir.A05G006900, Gohir.A01G175800, Gohir.D08G170900, Gohir.D02G164600, Gohir.A01G141300, Gohir.D09G166200, Gohir.D04G119000,
Gohir.D06G044100, Gohir.A05G234000, Gohir.D09G024650, Gohir.A05G360500, Gohir.D06G173150, Gohir.D13G183400, Gohir.D05G244800, Gohir.D10G135100, Gohir.D06G044000, Gohir.A05G300800, Gohir.D05G007800, Gohir.D09G023700, Gohir.A10G097200, Gohir.A01G188300, Gohir.A05G234100

Identifier: 24.2.1.5
Parent bin: Solute transport > carrier-mediated transport > DMT superfamily
